Fatty acid biosynthesis in Aliivibrio sp.
Subsystem of Aliivibrio_sp__A37_bc81__testmultiplegenomes_RAST_fbamodel_SEED_model (TheMEMOLab/SalmonMicrobialGenomeAtlas_SMGA), a genome-scale metabolic model of Aliivibrio sp.. It holds 35 reactions and 21 genes.
The model file names no subsystems; reactions are grouped by the subsystem or pathway that their identifiers have in BiGG, VMH, KEGG or MetaCyc, so a group may be only a fragment of its pathway.

1. (3R)-3-Hydroxybutanoyl-[acyl-carrier-protein] hydro-lyase (rxn05334_c0), EC 2.3.1.85, 2.3.1.86, 4.2.1.58
   (R)-3-Hydroxyoctanoyl-[acyl-carrier protein] <=> H2O + (2E)-Octenoyl-[acp]  (cytosol_0)
   Genes: Aliivibrio_sp._A37_bc81__testmultiplegenomes.RAST.CDS.1460 or Aliivibrio_sp._A37_bc81__testmultiplegenomes.RAST.CDS.704

2. Octanoyl acyl carrier protein malonyl CoA C acyltransferasedecarboxylating oxoacyl and enoyl reducing (rxn05325_c0), EC 1.3.1.9, 2.3.1.86
   NADH + H+ + (2E)-Octenoyl-[acp] => NAD + Octanoyl-ACP  (cytosol_0)
   Genes: Aliivibrio_sp._A37_bc81__testmultiplegenomes.RAST.CDS.287

3. Octanoyl acyl carrier protein malonyl acyl carrier protein C acyltransferase decarboxylating (rxn05343_c0), EC 2.3.1.179, 2.3.1.180, 2.3.1.41
   Octanoyl-ACP + Malonyl-acyl-carrierprotein- => CO2 + 3-oxodecanoyl-acp + ACP  (cytosol_0)
   Genes: Aliivibrio_sp._A37_bc81__testmultiplegenomes.RAST.CDS.1190 or Aliivibrio_sp._A37_bc81__testmultiplegenomes.RAST.CDS.1236 or Aliivibrio_sp._A37_bc81__testmultiplegenomes.RAST.CDS.242 or Aliivibrio_sp._A37_bc81__testmultiplegenomes.RAST.CDS.228

4. (3R)-3-Hydroxydecanoyl-[acyl-carrier-protein]:NADP+ oxidoreductase (rxn05338_c0), EC 1.1.1.100, 2.3.1.85, 2.3.1.86
   NADP + (R)-3-Hydroxydecanoyl-[acyl-carrier protein] <=> NADPH + H+ + 3-oxodecanoyl-acp  (cytosol_0)
   Genes: Aliivibrio_sp._A37_bc81__testmultiplegenomes.RAST.CDS.244 or Aliivibrio_sp._A37_bc81__testmultiplegenomes.RAST.CDS.1238

5. Acyl carrier protein acetyltransferase (rxn05458_c0)
   CoA + H+ + hexadecanoyl-acp <=> Palmitoyl-CoA + ACP  (cytosol_0)
   Genes: Aliivibrio_sp._A37_bc81__testmultiplegenomes.RAST.CDS.1239

6. Malonyl CoA acyl carrier protein S malonyltransferase (rxn05465_c0), EC 2.3.1.39, 2.3.1.85, 2.3.1.86
   H+ + Malonyl-CoA + ACP <=> CoA + Malonyl-acyl-carrierprotein-  (cytosol_0)
   Genes: (Aliivibrio_sp._A37_bc81__testmultiplegenomes.RAST.CDS.230 or Aliivibrio_sp._A37_bc81__testmultiplegenomes.RAST.CDS.1237 or Aliivibrio_sp._A37_bc81__testmultiplegenomes.RAST.CDS.231) or Aliivibrio_sp._A37_bc81__testmultiplegenomes.RAST.CDS.1239

7. butyryl acyl carrier protein malonyl acyl carrier protein C acyltransferase decarboxylating (rxn05346_c0), EC 2.3.1.179, 2.3.1.180, 2.3.1.41
   Butyryl-ACP + Malonyl-acyl-carrierprotein- => CO2 + 3-Oxohexanoyl-[acp] + ACP  (cytosol_0)
   Genes: Aliivibrio_sp._A37_bc81__testmultiplegenomes.RAST.CDS.1190 or Aliivibrio_sp._A37_bc81__testmultiplegenomes.RAST.CDS.245 or Aliivibrio_sp._A37_bc81__testmultiplegenomes.RAST.CDS.1236 or Aliivibrio_sp._A37_bc81__testmultiplegenomes.RAST.CDS.242 or Aliivibrio_sp._A37_bc81__testmultiplegenomes.RAST.CDS.228

8. (3R)-3-Hydroxyhexanoyl-[acyl-carrier-protein]:NADP+ oxidoreductase (rxn05337_c0), EC 1.1.1.100, 2.3.1.85, 2.3.1.86
   NADP + D-3-Hydroxyhexanoyl-[acp] <=> NADPH + 3-Oxohexanoyl-[acp]  (cytosol_0)
   Genes: Aliivibrio_sp._A37_bc81__testmultiplegenomes.RAST.CDS.244 or Aliivibrio_sp._A37_bc81__testmultiplegenomes.RAST.CDS.1238

9. acetyl-CoA:[acyl-carrier-protein] S-acetyltransferase (rxn05349_c0), EC 2.3.1.179, 2.3.1.180, 2.3.1.38
   Acetyl-CoA + ACP <=> CoA + Acetyl-ACP  (cytosol_0)
   Genes: Aliivibrio_sp._A37_bc81__testmultiplegenomes.RAST.CDS.230 or Aliivibrio_sp._A37_bc81__testmultiplegenomes.RAST.CDS.231 or Aliivibrio_sp._A37_bc81__testmultiplegenomes.RAST.CDS.1237

10. Acyl acyl carrier protein malonyl acyl carrier protein C acyltransferase decarboxylating (rxn05347_c0), EC 2.3.1.179, 2.3.1.180, 2.3.1.41
   Malonyl-acyl-carrierprotein- + Acetyl-ACP => CO2 + Acetoacetyl-ACP + ACP  (cytosol_0)
   Genes: Aliivibrio_sp._A37_bc81__testmultiplegenomes.RAST.CDS.1190 or Aliivibrio_sp._A37_bc81__testmultiplegenomes.RAST.CDS.245 or Aliivibrio_sp._A37_bc81__testmultiplegenomes.RAST.CDS.1236 or Aliivibrio_sp._A37_bc81__testmultiplegenomes.RAST.CDS.242 or Aliivibrio_sp._A37_bc81__testmultiplegenomes.RAST.CDS.228

11. (3R)-3-Hydroxybutanoyl-[acyl-carrier protein]:NADP+ oxidoreductase (rxn05339_c0), EC 1.1.1.100, 2.3.1.85, 2.3.1.86
   NADP + (R)-3-Hydroxybutanoyl-[acyl-carrier protein] <=> NADPH + Acetoacetyl-ACP  (cytosol_0)
   Genes: Aliivibrio_sp._A37_bc81__testmultiplegenomes.RAST.CDS.244 or Aliivibrio_sp._A37_bc81__testmultiplegenomes.RAST.CDS.1238

12. hexanoyl acyl carrier protein malonyl acyl carrier protein C acyltransferase decarboxylating (rxn05350_c0), EC 2.3.1.179, 2.3.1.180, 2.3.1.41
   H+ + Hexanoyl-ACP + Malonyl-acyl-carrierprotein- => CO2 + 3-oxooctanoyl-acp + ACP  (cytosol_0)
   Genes: Aliivibrio_sp._A37_bc81__testmultiplegenomes.RAST.CDS.1190 or Aliivibrio_sp._A37_bc81__testmultiplegenomes.RAST.CDS.245 or Aliivibrio_sp._A37_bc81__testmultiplegenomes.RAST.CDS.1236 or Aliivibrio_sp._A37_bc81__testmultiplegenomes.RAST.CDS.242 or Aliivibrio_sp._A37_bc81__testmultiplegenomes.RAST.CDS.228

13. (3R)-3-Hydroxyoctanoyl-[acyl-carrier-protein]:NADP+ oxidoreductase (rxn05341_c0), EC 1.1.1.100, 2.3.1.85, 2.3.1.86
   NADP + (R)-3-Hydroxyoctanoyl-[acyl-carrier protein] <=> NADPH + H+ + 3-oxooctanoyl-acp  (cytosol_0)
   Genes: Aliivibrio_sp._A37_bc81__testmultiplegenomes.RAST.CDS.244 or Aliivibrio_sp._A37_bc81__testmultiplegenomes.RAST.CDS.1238

14. FabH (rxn08766_c0), EC 2.3.1.180
   Acetyl-CoA + Malonyl-acyl-carrierprotein- => CoA + CO2 + Acetoacetyl-ACP  (cytosol_0)
   Genes: Aliivibrio_sp._A37_bc81__testmultiplegenomes.RAST.CDS.1240

15. Decanoyl acyl carrier protein malonyl acyl carrier protein C acyltransferase decarboxylating (rxn05348_c0), EC 2.3.1.179, 2.3.1.180, 2.3.1.41
   Decanoyl-ACP + Malonyl-acyl-carrierprotein- => CO2 + 3-oxododecanoyl-acp + ACP  (cytosol_0)
   Genes: Aliivibrio_sp._A37_bc81__testmultiplegenomes.RAST.CDS.1190 or Aliivibrio_sp._A37_bc81__testmultiplegenomes.RAST.CDS.1236 or Aliivibrio_sp._A37_bc81__testmultiplegenomes.RAST.CDS.242 or Aliivibrio_sp._A37_bc81__testmultiplegenomes.RAST.CDS.228

16. (3R)-3-Hydroxydodecanoyl-[acyl-carrier-protein]:NADP+ oxidoreductase (rxn05340_c0), EC 1.1.1.100, 2.3.1.85, 2.3.1.86
   NADP + D-3-Hydroxydodecanoyl-[acp] <=> NADPH + 3-oxododecanoyl-acp  (cytosol_0)
   Genes: Aliivibrio_sp._A37_bc81__testmultiplegenomes.RAST.CDS.1238

17. dodecanoyl acyl carrier protein malonyl acyl carrier protein C acyltransferase decarboxylating (rxn05345_c0), EC 2.3.1.179, 2.3.1.180, 2.3.1.41
   Dodecanoyl-ACP + Malonyl-acyl-carrierprotein- => CO2 + 3-oxotetradecanoyl-acp + ACP  (cytosol_0)
   Genes: Aliivibrio_sp._A37_bc81__testmultiplegenomes.RAST.CDS.1190 or Aliivibrio_sp._A37_bc81__testmultiplegenomes.RAST.CDS.1236 or Aliivibrio_sp._A37_bc81__testmultiplegenomes.RAST.CDS.242 or Aliivibrio_sp._A37_bc81__testmultiplegenomes.RAST.CDS.228

18. 3R 3 Hydroxytetradecanoyl acyl carrier protein NADP plus oxidoreductase (rxn05342_c0), EC 1.1.1.100, 2.3.1.85, 2.3.1.86
   NADP + HMA <=> NADPH + 3-oxotetradecanoyl-acp  (cytosol_0)
   Genes: Aliivibrio_sp._A37_bc81__testmultiplegenomes.RAST.CDS.1238

19. Tetradecanoyl acyl carrier protein malonyl acyl carrier protein C acyltransferase decarboxylating (rxn05344_c0), EC 2.3.1.179, 2.3.1.180, 2.3.1.41
   Myristoyl-ACP + Malonyl-acyl-carrierprotein- => CO2 + 3-oxohexadecanoyl-acp + ACP  (cytosol_0)
   Genes: Aliivibrio_sp._A37_bc81__testmultiplegenomes.RAST.CDS.1190 or Aliivibrio_sp._A37_bc81__testmultiplegenomes.RAST.CDS.245 or Aliivibrio_sp._A37_bc81__testmultiplegenomes.RAST.CDS.1236 or Aliivibrio_sp._A37_bc81__testmultiplegenomes.RAST.CDS.242 or Aliivibrio_sp._A37_bc81__testmultiplegenomes.RAST.CDS.228

20. (3R)-3-Hydroxypalmitoyl-[acyl-carrier-protein]:NADP+ oxidoreductase (rxn05336_c0), EC 1.1.1.100, 2.3.1.85, 2.3.1.86
   NADP + R-3-hydroxypalmitoyl-acyl-carrierprotein- <=> NADPH + 3-oxohexadecanoyl-acp  (cytosol_0)
   Genes: Aliivibrio_sp._A37_bc81__testmultiplegenomes.RAST.CDS.244 or Aliivibrio_sp._A37_bc81__testmultiplegenomes.RAST.CDS.1238

21. (3R)-3-Hydroxybutanoyl-[acyl-carrier-protein] hydro-lyase (rxn05329_c0), EC 4.2.1.58
   (R)-3-Hydroxybutanoyl-[acyl-carrier protein] <=> H2O + But-2-enoyl-[acyl-carrier protein]  (cytosol_0)
   Genes: Aliivibrio_sp._A37_bc81__testmultiplegenomes.RAST.CDS.1460 or Aliivibrio_sp._A37_bc81__testmultiplegenomes.RAST.CDS.704

22. Butyryl acyl carrier protein malonyl CoA C acyltransferasedecarboxylating oxoacyl and enoyl reducing (rxn05322_c0), EC 1.3.1.9, 2.3.1.86
   NADH + 2 H+ + But-2-enoyl-[acyl-carrier protein] => NAD + Butyryl-ACP  (cytosol_0)
   Genes: Aliivibrio_sp._A37_bc81__testmultiplegenomes.RAST.CDS.287

23. (3R)-3-Hydroxypalmitoyl-[acyl-carrier-protein] hydro-lyase (rxn05335_c0), EC 2.3.1.85, 2.3.1.86, 4.2.1.59
   HMA <=> H2O + (2E)-Tetradecenoyl-[acp]  (cytosol_0)
   Genes: Aliivibrio_sp._A37_bc81__testmultiplegenomes.RAST.CDS.704

24. Tetradecanoyl acyl carrier protein malonyl CoA C acyltransferasedecarboxylating oxoacyl and enoyl reducing (rxn05323_c0), EC 1.3.1.9, 2.3.1.86
   NADH + 2 H+ + (2E)-Tetradecenoyl-[acp] => NAD + Myristoyl-ACP  (cytosol_0)
   Genes: Aliivibrio_sp._A37_bc81__testmultiplegenomes.RAST.CDS.287

25. (3R)-3-Hydroxybutanoyl-[acyl-carrier-protein] hydro-lyase (rxn05330_c0), EC 2.3.1.85, 2.3.1.86, 4.2.1.58
   D-3-Hydroxyhexanoyl-[acp] <=> H2O + (2E)-Hexenoyl-[acp]  (cytosol_0)
   Genes: Aliivibrio_sp._A37_bc81__testmultiplegenomes.RAST.CDS.1460 or Aliivibrio_sp._A37_bc81__testmultiplegenomes.RAST.CDS.704

26. Hexanoyl acyl carrier protein malonyl CoA C acyltransferasedecarboxylating oxoacyl and enoyl reducing (rxn05326_c0), EC 1.3.1.9, 2.3.1.86
   NADH + H+ + (2E)-Hexenoyl-[acp] => NAD + Hexanoyl-ACP  (cytosol_0)
   Genes: Aliivibrio_sp._A37_bc81__testmultiplegenomes.RAST.CDS.287

27. Palmitate:CoA ligase (AMP-forming) (rxn00947_c0), EC 6.2.1.3
   ATP + CoA + Palmitate => PPi + AMP + H+ + Palmitoyl-CoA  (cytosol_0)
   Genes: Aliivibrio_sp._A37_bc81__testmultiplegenomes.RAST.CDS.1198 or Aliivibrio_sp._A37_bc81__testmultiplegenomes.RAST.CDS.1736 or Aliivibrio_sp._A37_bc81__testmultiplegenomes.RAST.CDS.1745 or Aliivibrio_sp._A37_bc81__testmultiplegenomes.RAST.CDS.2601

28. (3R)-3-Hydroxybutanoyl-[acyl-carrier-protein] hydro-lyase (rxn05331_c0), EC 2.3.1.85, 2.3.1.86, 4.2.1.58
   D-3-Hydroxydodecanoyl-[acp] <=> H2O + (2E)-Dodecenoyl-[acp]  (cytosol_0)
   Genes: Aliivibrio_sp._A37_bc81__testmultiplegenomes.RAST.CDS.1460 or Aliivibrio_sp._A37_bc81__testmultiplegenomes.RAST.CDS.704

29. Dodecanoyl acyl carrier protein malonyl CoA C acyltransferasedecarboxylating oxoacyl and enoyl reducing (rxn05324_c0), EC 1.3.1.9, 2.3.1.86
   NADH + 2 H+ + (2E)-Dodecenoyl-[acp] => NAD + Dodecanoyl-ACP  (cytosol_0)
   Genes: Aliivibrio_sp._A37_bc81__testmultiplegenomes.RAST.CDS.287

30. Acetyl-CoA:carbon-dioxide ligase (ADP-forming) (rxn00533_c0), EC 6.4.1.2
   ATP + Acetyl-CoA + H2CO3 => ADP + Phosphate + H+ + Malonyl-CoA  (cytosol_0)
   Genes: Aliivibrio_sp._A37_bc81__testmultiplegenomes.RAST.CDS.1455 or Aliivibrio_sp._A37_bc81__testmultiplegenomes.RAST.CDS.1184

31. (3R)-3-Hydroxypalmitoyl-[acyl-carrier-protein] hydro-lyase (rxn05332_c0), EC 2.3.1.85, 2.3.1.86, 4.2.1.61
   R-3-hydroxypalmitoyl-acyl-carrierprotein- <=> H2O + (2E)-Hexadecenoyl-[acp]  (cytosol_0)
   Genes: Aliivibrio_sp._A37_bc81__testmultiplegenomes.RAST.CDS.1460 or Aliivibrio_sp._A37_bc81__testmultiplegenomes.RAST.CDS.704

32. Hexadecanoyl acyl carrier protein malonyl CoA C acyltransferasedecarboxylating oxoacyl and enoyl reducing (rxn05328_c0), EC 1.3.1.9, 2.3.1.86
   NADH + H+ + (2E)-Hexadecenoyl-[acp] => NAD + hexadecanoyl-acp  (cytosol_0)
   Genes: Aliivibrio_sp._A37_bc81__testmultiplegenomes.RAST.CDS.287

33. (3R)-3-Hydroxybutanoyl-[acyl-carrier-protein] hydro-lyase (rxn05333_c0), EC 2.3.1.85, 2.3.1.86, 4.2.1.58
   (R)-3-Hydroxydecanoyl-[acyl-carrier protein] <=> H2O + H+ + (2E)-Decenoyl-[acp]  (cytosol_0)
   Genes: Aliivibrio_sp._A37_bc81__testmultiplegenomes.RAST.CDS.704

34. Decanoyl acyl carrier protein malonyl CoA C acyltransferasedecarboxylating oxoacyl and enoyl reducing (rxn05327_c0), EC 1.3.1.9, 2.3.1.86
   NADH + 2 H+ + (2E)-Decenoyl-[acp] => NAD + Decanoyl-ACP  (cytosol_0)
   Genes: Aliivibrio_sp._A37_bc81__testmultiplegenomes.RAST.CDS.287

35. decenoyl-[acyl-carrier-protein] delta2-trans-delta3-cis-isomerase (rxn07455_c0), EC 5.3.3.14
   (2E)-Decenoyl-[acp] <=> cis-3-Decenoyl-[acyl-carrier protein]  (cytosol_0)
   Genes: Aliivibrio_sp._A37_bc81__testmultiplegenomes.RAST.CDS.704 or Aliivibrio_sp._A37_bc81__testmultiplegenomes.RAST.CDS.704

Genes: Aliivibrio_sp._A37_bc81__testmultiplegenomes.RAST.CDS.1460, Aliivibrio_sp._A37_bc81__testmultiplegenomes.RAST.CDS.704, Aliivibrio_sp._A37_bc81__testmultiplegenomes.RAST.CDS.1190, Aliivibrio_sp._A37_bc81__testmultiplegenomes.RAST.CDS.245, Aliivibrio_sp._A37_bc81__testmultiplegenomes.RAST.CDS.1236, Aliivibrio_sp._A37_bc81__testmultiplegenomes.RAST.CDS.242, Aliivibrio_sp._A37_bc81__testmultiplegenomes.RAST.CDS.228, Aliivibrio_sp._A37_bc81__testmultiplegenomes.RAST.CDS.287, Aliivibrio_sp._A37_bc81__testmultiplegenomes.RAST.CDS.1240, Aliivibrio_sp._A37_bc81__testmultiplegenomes.RAST.CDS.1239, Aliivibrio_sp._A37_bc81__testmultiplegenomes.RAST.CDS.244, Aliivibrio_sp._A37_bc81__testmultiplegenomes.RAST.CDS.1238, Aliivibrio_sp._A37_bc81__testmultiplegenomes.RAST.CDS.230, Aliivibrio_sp._A37_bc81__testmultiplegenomes.RAST.CDS.1237, Aliivibrio_sp._A37_bc81__testmultiplegenomes.RAST.CDS.231, Aliivibrio_sp._A37_bc81__testmultiplegenomes.RAST.CDS.1198, Aliivibrio_sp._A37_bc81__testmultiplegenomes.RAST.CDS.1736, Aliivibrio_sp._A37_bc81__testmultiplegenomes.RAST.CDS.1745, Aliivibrio_sp._A37_bc81__testmultiplegenomes.RAST.CDS.2601, Aliivibrio_sp._A37_bc81__testmultiplegenomes.RAST.CDS.1455, Aliivibrio_sp._A37_bc81__testmultiplegenomes.RAST.CDS.1184